Protein modification > glycosylation > N-linked glycosylation > DPMS dolichol-phosphate-mannose synthase complex > catalytic component DPMS1
Gossypium hirsutum, MapMan bin assignment (PLAZA 5.0)

Identifier: 18.1.1.2.1
Parent bin: Protein modification > glycosylation > N-linked glycosylation > DPMS dolichol-phosphate-mannose synthase complex

Genes assigned to this bin (4):
Gohir.A01G105500 Gohir.A02G084400 Gohir.D01G091800 Gohir.D02G100300
